Organism: Camellia sinensis
Source: TeaCyc enzyme list, placed on PMN pathways by enzyme name (computationally predicted pathway/genome database)

Steps:
1. ATP + acetyl-CoA + hydrogen carbonate => ADP + phosphate + malonyl-CoA + H+ (EC 6.4.1.2)
   enzyme: acetyl-CoA carboxylase, encoded by CSS0019607, CSS0020243, CSS0020930, CSS0023861, CSS0024926, CSS0006750, CSS0006789, CSS0008456, CSS0010473, CSS0029618, CSS0010765, CSS0044542, CSS0014790, CSS0049930, CSS0050017, CSS0015910, CSS0038655, CSS0039843
2. malonyl-CoA + a soluble [acyl-carrier protein] => coenzyme A + a malonyl-[acp] (EC 2.3.1.39)
   enzyme: [acyl-carrier-protein] S-malonyltransferase, encoded by CSS0045632
   follows step 8, 7, 3
3. an acetyl-[acp] + a malonyl-[acp] + H+ => a soluble [acyl-carrier protein] + an acetoacetyl-[acp] + CO2 (EC 2.3.1.41, 2.3.1.179)
   no enzyme is linked to this step in the database
4. an acetoacetyl-[acp] + NADPH + H+ => a (3R)-3-hydroxybutanoyl-[acp] + NADP+ (EC 1.1.1.100)
   no enzyme is linked to this step in the database
5. a (3R)-3-hydroxybutanoyl-[acp] => H2O + a (2E)-but-2-enoyl-[acp] (EC 4.2.1.59)
   no enzyme is linked to this step in the database
6. a (2E)-but-2-enoyl-[acp] + NADPH + H+ => a butanoyl-[acp] + NADP+ (EC 1.3.1.39, 1.3.1.10)
   no enzyme is linked to this step in the database
7. a butanoyl-[acp] + a malonyl-[acp] + H+ => a 3-oxohexanoyl-[acp] + CO2 + a soluble [acyl-carrier protein] (EC 2.3.1.179, 2.3.1.41)
   no enzyme is linked to this step in the database
   follows step 2
8. a 3-oxohexanoyl-[acp] + 2 NADPH + 3 H+ + a malonyl-[acp] => a 3-oxooctanoyl-[acp] + 2 NADP+ + H2O + CO2 + a soluble [acyl-carrier protein]
   no enzyme is linked to this step in the database
   follows step 2
9. a 3-oxooctanoyl-[acp] + 2 NADPH + 2 H+ => an octanoyl-[acp] + 2 NADP+ + H2O
   no enzyme is linked to this step in the database

Genes (19): CSS0019607, CSS0020243, CSS0020930, CSS0023861, CSS0024926, CSS0006750, CSS0006789, CSS0008456, CSS0010473, CSS0029618, CSS0010765, CSS0044542, CSS0014790, CSS0049930, CSS0050017, CSS0015910, CSS0038655, CSS0039843, CSS0045632

This is the pathway octanoyl-[acyl-carrier protein] biosynthesis (mitochondria, yeast)

Identifier: PWY-7388
Synonyms: octanoyl-ACP biosynthesis (mitochondria, yeast)
Pathway class: Fatty Acid Biosynthesis
Evidence in the reference record: computational
